# Methane metabolism - Roseovarius sp. AK1035
KEGG pathway rok00680
Organism: Roseovarius sp. AK1035 (Prokaryotes > Bacteria > Alphaproteobacteria > Roseovarius)
Projected from a reference pathway through KEGG orthologs, so not all of it need apply to this organism.
Class: Metabolism > Energy metabolism

Methane is metabolized principally by methanotrophs and methanogens in the global carbon cycle. Methanotrophs consume methane as the only source of carbon, while methanogens produce methane as a metabolic byproduct. Methylotrophs, which are microorganisms that can obtain energy for growth by oxidizing one-carbon compounds, such as methanol and methane, are situated between methanotrophs and methanogens. Methanogens can obtain energy for growth by converting a limited number of substrates to methane under anaerobic conditions. Three types of methanogenic pathways are known: CO2 to methane, methanol to methane, and acetate to methane. Methanogens use 2-mercaptoethanesulfonate (CoM; coenzyme M) as the terminal methyl carrier in methanogenesis and have four enzymes for CoM biosynthesis. Coenzyme B-Coenzyme M heterodisulfide reductase (Hdr), requiring for the final reaction steps of methanogenic pathway, is divided into two types: cytoplasmic HdrABC in most methanogens and membrane-bound HdrED in Methanosarcina species. In methanotrophs and methyltrophs methane is oxidized to form formaldehyde, which is at the diverging point for further oxidation to CO2 for energy source and assimilation for biosynthesis. There are three pathways that convert formaldehyde to C2 or C3 compounds: serine pathway, ribulose monophosphate pathway, and xylulose monophosphate pathway. The first two pathways are found in prokaryotes and the third is found in yeast. As a special case of methylotrophs, various amines can be used as carbon sources in trimethylamine metabolism.

## Formaldehyde assimilation, serine pathway (module M00346, partly present)
(1) Glycine => L-Serine. 5,10-Methylenetetrahydrofolate + Glycine + H2O <=> Tetrahydrofolate + L-Serine (R00945, EC 2.1.2.1). Catalysed by glycine hydroxymethyltransferase: RAK1035_0118, RAK1035_2660.
(2) L-Serine => Hydroxypyruvate. L-Serine + Glyoxylate <=> Hydroxypyruvate + Glycine (R00588, EC 2.6.1.45). Catalysed by alanine-glyoxylate transaminase / serine-glyoxylate transaminase / serine-pyruvate transaminase: RAK1035_1251, RAK1035_2341, RAK1035_2561.
(3) Hydroxypyruvate => D-Glycerate. Reaction R01388. No gene is listed for this step.
(4) D-Glycerate => 2-Phospho-D-glycerate. D-Glycerate + ATP <=> 2-Phospho-D-glycerate + ADP (R08572, EC 2.7.1.165). Catalysed by glycerate 2-kinase: RAK1035_0699.
(5) 2-Phospho-D-glycerate <=> Phosphoenolpyruvate. 2-Phospho-D-glycerate <=> Phosphoenolpyruvate + H2O (R00658, EC 4.2.1.11). Catalysed by enolase 1/2/3: RAK1035_3647.
(6) Phosphoenolpyruvate => Oxaloacetate. Reaction R00345. No gene is listed for this step.
(7) Oxaloacetate => (S)-Malate. (S)-Malate + NAD+ <=> Oxaloacetate + NADH + H+ (R00342, EC 1.1.1.37). Catalysed by malate dehydrogenase: RAK1035_0673.
(8) (S)-Malate => L-Malyl-CoA. ATP + (S)-Malate + CoA <=> ADP + Orthophosphate + L-Malyl-CoA (R01256, EC 6.2.1.9). Catalysed by malate-CoA ligase subunit alpha: RAK1035_2338; malate-CoA ligase subunit beta: RAK1035_2339, RAK1035_3888.
(9) L-Malyl-CoA => Glyoxylate. L-Malyl-CoA <=> Acetyl-CoA + Glyoxylate (R00473, EC 4.1.3.24). Catalysed by malyl-CoA/(S)-citramalyl-CoA lyase: RAK1035_1037, RAK1035_2340.
(10) Glyoxylate => Glycine. Reaction R00588 (RAK1035_1251, RAK1035_2341, RAK1035_2561), as in step 2 of module M00346.

## Further reactions
(2R)-3-Sulfolactate => 3-Sulfopyruvate. (2R)-3-Sulfolactate + NAD+ <=> 3-Sulfopyruvate + NADH + H+ (R07136, EC 1.1.1.37). Catalysed by malate dehydrogenase: RAK1035_0673.
Glycerone phosphate <=> D-Fructose 1,6-bisphosphate. D-Fructose 1,6-bisphosphate <=> Glycerone phosphate + D-Glyceraldehyde 3-phosphate (R01068, EC 4.1.2.13). Catalysed by fructose-bisphosphate aldolase, class I: RAK1035_3539.
D-Fructose 1,6-bisphosphate => D-Fructose 6-phosphate. D-Fructose 1,6-bisphosphate + H2O <=> D-Fructose 6-phosphate + Orthophosphate (R00762, EC 3.1.3.11). Catalysed by fructose-1,6-bisphosphatase II / sedoheptulose-1,7-bisphosphatase: RAK1035_3826.
Methanol => Formaldehyde. Methanol + 2 Ferricytochrome cL <=> Formaldehyde + 2 Ferrocytochrome cL + 2 H+ (R01146, EC 1.1.2.10). Catalysed by lanthanide-dependent methanol dehydrogenase: RAK1035_1700.
L-Serine => 5,10-Methylenetetrahydromethanopterin. L-Serine + 5,6,7,8-Tetrahydromethanopterin <=> 5,10-Methylenetetrahydromethanopterin + Glycine + H2O (R09099, EC 2.1.2.1). Catalysed by glycine hydroxymethyltransferase: RAK1035_0118, RAK1035_2660.
Formate => CO2. Formate + NAD+ <=> H+ + CO2 + NADH (R00519, EC 1.17.1.9). Catalysed by formate dehydrogenase major subunit: RAK1035_2035, RAK1035_2779, RAK1035_3687; formate dehydrogenase iron-sulfur subunit: RAK1035_2036, RAK1035_2778; formate dehydrogenase subunit delta: RAK1035_2781; formate dehydrogenase subunit gamma: RAK1035_2037, RAK1035_2777; formate dehydrogenase beta subunit: RAK1035_2497.
S-(Hydroxymethyl)glutathione => S-Formylglutathione. S-(Hydroxymethyl)glutathione + NAD+ <=> S-Formylglutathione + NADH + H+ (R06983, EC 1.1.1.284). Catalysed by S-(hydroxymethyl)glutathione dehydrogenase / alcohol dehydrogenase: RAK1035_0835, RAK1035_1699.
S-Formylglutathione => Formate. S-Formylglutathione + H2O <=> Formate + Glutathione (R00527, EC 3.1.2.12). Catalysed by S-formylglutathione hydrolase: RAK1035_0959.
Methylamine => N-Methyl-L-glutamate. Methylamine + L-Glutamate <=> Ammonia + N-Methyl-L-glutamate (R01586, EC 2.1.1.21). Catalysed by methylamine---glutamate N-methyltransferase subunit A: RAK1035_2883; methylamine---glutamate N-methyltransferase subunit B: RAK1035_2882; methylamine---glutamate N-methyltransferase subunit C: RAK1035_2881.
Dimethylamine => Methylamine. Dimethylamine + H2O + Electron-transferring flavoprotein <=> Methylamine + Formaldehyde + Reduced electron-transferring flavoprotein (R01588, EC 1.5.8.1). Catalysed by dimethylamine/trimethylamine dehydrogenase: RAK1035_2462.
Trimethylamine => Dimethylamine. Trimethylamine + H2O + Electron-transferring flavoprotein <=> Dimethylamine + Formaldehyde + Reduced electron-transferring flavoprotein (R02511, EC 1.5.8.2). Catalysed by dimethylamine/trimethylamine dehydrogenase: RAK1035_2462.
Trimethylamine => Trimethylamine N-oxide. Trimethylamine + NADPH + H+ + Oxygen <=> Trimethylamine N-oxide + NADP+ + H2O (R05623, EC 1.14.13.148). Catalysed by trimethylamine monooxygenase: RAK1035_2867.
Trimethylamine N-oxide => Dimethylamine. Trimethylamine N-oxide <=> Dimethylamine + Formaldehyde (R02512, EC 4.1.2.32). Catalysed by trimethylamine-oxide aldolase: RAK1035_2878.

## Compounds on the reference map, across all species
CO2; Pyruvate; Acetyl-CoA; Acetate; Oxaloacetate; Glycine; Glyoxylate; Formate; L-Serine; Formaldehyde; Phosphoenolpyruvate; L-Tyrosine; D-Fructose 6-phosphate; Tetrahydrofolate; Glycerone phosphate; D-Glyceraldehyde 3-phosphate; Methanol; 5,10-Methylenetetrahydrofolate; (S)-Malate; Hydroxypyruvate; Glycerone; 3-Phospho-D-glycerate; D-Ribulose 5-phosphate; Methylamine; Acetyl phosphate; D-Xylulose 5-phosphate; CO; D-Glycerate; 2-Oxoadipate; D-Fructose 1,6-bisphosphate; Tyramine; Dimethylamine; Trimethylamine; Sulfoacetaldehyde; 2-Phospho-D-glycerate; Methanofuran; Coenzyme F420; Formylmethanofuran; O-Phospho-L-serine; S-Formylglutathione; N-Methyl-L-glutamate; Reduced coenzyme F420; Trimethylamine N-oxide; 5,6,7,8-Tetrahydromethanopterin; 5-Formyl-5,6,7,8-tetrahydromethanopterin; Methane; 3-Phosphonooxypyruvate; Coenzyme M; 2-(Methylthio)ethanesulfonate; 5,10-Methenyltetrahydromethanopterin; L-Malyl-CoA; 5,10-Methylenetetrahydromethanopterin; 5-Methyl-5,6,7,8-tetrahydromethanopterin; Coenzyme B; 5-Amino-6-(1-D-ribitylamino)uracil; Coenzyme M 7-mercaptoheptanoylthreonine-phosphate heterodisulfide; 3-Sulfopyruvate; D-arabino-Hex-3-ulose 6-phosphate; (2R)-O-Phospho-3-sulfolactate; (2R)-3-Sulfolactate; S-(Hydroxymethyl)glutathione; (R)-(Homo)2-citrate; 2-Oxopimelate; 2-Oxosuberate; 7-Oxoheptanoic acid; 7-Mercaptoheptanoic acid; 7-Mercaptoheptanoylthreonine; (-)-threo-Iso(homo)2-citrate; (R)-(Homo)3-citrate; (-)-threo-Iso(homo)3-citrate; 5-Methyl-H4SPT; Tetrahydrosarcinapterin; Coenzyme F420-3; Coenzyme F420-1; Coenzyme F420-0; 7,8-Didemethyl-8-hydroxy-5-deazariboflavin; (2S)-Lactyl-2-diphospho-5'-guanosine; (2S)-2-Phospholactate; cis-(Homo)2-aconitate; cis-(Homo)3-aconitate; gamma-Glutamyltyramine; (5-Formylfuran-3-yl)methyl phosphate; [5-(Aminomethyl)furan-3-yl]methyl phosphate; [5-(Aminomethyl)furan-3-yl]methyl diphosphate; (4-{4-[2-(gamma-L-Glutamylamino)ethyl]phenoxymethyl}furan-2-yl)methanamine; 5-Amino-5-(4-hydroxybenzyl)-6-(D-ribitylimino)-5,6-dihydrouracil; Dehydro coenzyme F420-0; Enolpyruvoyl-2-diphospho-5'-guanosine

## Modules complete in this genome
Serine biosynthesis, glycerate-3P => serine (M00020)

## Related pathways
Glycolysis / Gluconeogenesis; Pentose phosphate pathway; Glycine, serine and threonine metabolism; Lysine biosynthesis; Glyoxylate and dicarboxylate metabolism; Other carbon fixation pathways; Riboflavin metabolism; Folate biosynthesis; Nitrogen metabolism; Sulfur metabolism
